AGORA2 Aeromonas caviae FDAARGOS 72: Fatty acid synthesis
Organism: Aeromonas caviae FDAARGOS 72
111 reactions and 20 genes.

1. 3-hydroxyacyl-CoA dehydratase (3-hydroxyisobutyryl-CoA), EC 4.2.1.17
   2-Methylprop-2-enoyl-CoA + H2O -> (S)-3-Hydroxyisobutyryl-CoA  (cytosol)
   Genes: Aeromonas_caviae_FDAARGOS_72__.RAST.CDS.427 or Aeromonas_caviae_FDAARGOS_72__.RAST.CDS.503 or Aeromonas_caviae_FDAARGOS_72__.RAST.CDS.411 or Aeromonas_caviae_FDAARGOS_72__.RAST.CDS.2761 or Aeromonas_caviae_FDAARGOS_72__.RAST.CDS.1980

2. 3-hydroxyacyl-CoA ((R)-3-hydroxybutanoyl-CoA), EC 4.2.1.55
   (R)-3-hydroxybutanoyl-CoA(4-) <-> crotonoyl-CoA(4-) + H2O  (cytosol)
   Genes: Aeromonas_caviae_FDAARGOS_72__.RAST.CDS.734

3. 3-hydroxyacyl-CoA dehydratase (3-hydroxybutanoyl-CoA), EC 4.2.1.17
   (S)-3-hydroxybutanoyl-CoA(4-) <-> crotonoyl-CoA(4-) + H2O  (cytosol)
   Genes: Aeromonas_caviae_FDAARGOS_72__.RAST.CDS.1980 or Aeromonas_caviae_FDAARGOS_72__.RAST.CDS.2761 or Aeromonas_caviae_FDAARGOS_72__.RAST.CDS.411 or Aeromonas_caviae_FDAARGOS_72__.RAST.CDS.503 or Aeromonas_caviae_FDAARGOS_72__.RAST.CDS.427

4. 2-Methylprop-2-enoyl-CoA (2-Methylbut-2-enoyl-CoA), EC 4.2.1.17
   2-methylcrotonoyl-CoA(4-) + H2O <-> (2S,3S)-3-hydroxy-2-methylbutanoyl-CoA(4-)  (cytosol)
   Genes: Aeromonas_caviae_FDAARGOS_72__.RAST.CDS.427 or Aeromonas_caviae_FDAARGOS_72__.RAST.CDS.503 or Aeromonas_caviae_FDAARGOS_72__.RAST.CDS.2761 or Aeromonas_caviae_FDAARGOS_72__.RAST.CDS.411 or Aeromonas_caviae_FDAARGOS_72__.RAST.CDS.1980

5. 3-hydroxyacyl-CoA dehydrogenase (2-Methylacetoacetyl-CoA), EC 1.1.1.35
   (2S,3S)-3-hydroxy-2-methylbutanoyl-CoA(4-) + NAD+ <-> 2-methylacetoacetyl-CoA(4-) + H+ + NADH  (cytosol)
   Genes: (Aeromonas_caviae_FDAARGOS_72__.RAST.CDS.2761 or Aeromonas_caviae_FDAARGOS_72__.RAST.CDS.503) and unknown gene

6. Fatty-Acid- Coenzyme A Ligase (Tetradecanoate), EC 6.2.1.3
   ATP + CoA + tetradecanoate (n-C14:0) -> AMP + Diphosphate + Tetradecanoyl-CoA (n-C14:0CoA)  (cytosol)
   Genes: Aeromonas_caviae_FDAARGOS_72__.RAST.CDS.532 or Aeromonas_caviae_FDAARGOS_72__.RAST.CDS.1928 or Aeromonas_caviae_FDAARGOS_72__.RAST.CDS.22 or Aeromonas_caviae_FDAARGOS_72__.RAST.CDS.3752 or Aeromonas_caviae_FDAARGOS_72__.RAST.CDS.238

7. C160 Fatty Acid Activation, EC 6.2.1.3
   ATP + CoA + Hexadecanoate (n-C16:0) -> AMP + Palmitoyl-CoA (n-C16:0CoA) + Diphosphate  (cytosol)
   Genes: Aeromonas_caviae_FDAARGOS_72__.RAST.CDS.22 or Aeromonas_caviae_FDAARGOS_72__.RAST.CDS.3752 or Aeromonas_caviae_FDAARGOS_72__.RAST.CDS.238 or Aeromonas_caviae_FDAARGOS_72__.RAST.CDS.532 or Aeromonas_caviae_FDAARGOS_72__.RAST.CDS.1928

8. Fatty-Acid- Coenzyme A Ligase (Hexadecenoate)
   ATP + CoA + Hexadecenoate (n-C16:1) <-> AMP + Hexadecenoyl-CoA (n-C16:1CoA) + Diphosphate  (cytosol)
   Genes: Aeromonas_caviae_FDAARGOS_72__.RAST.CDS.238 or Aeromonas_caviae_FDAARGOS_72__.RAST.CDS.3752 or Aeromonas_caviae_FDAARGOS_72__.RAST.CDS.22 or Aeromonas_caviae_FDAARGOS_72__.RAST.CDS.1928 or Aeromonas_caviae_FDAARGOS_72__.RAST.CDS.532

9. C180 Fatty Acid Activation, EC 6.2.1.3
   ATP + CoA + octadecanoate (n-C18:0) -> AMP + Diphosphate + Stearoyl-CoA (n-C18:0CoA)  (cytosol)
   Genes: Aeromonas_caviae_FDAARGOS_72__.RAST.CDS.3752 or Aeromonas_caviae_FDAARGOS_72__.RAST.CDS.22 or Aeromonas_caviae_FDAARGOS_72__.RAST.CDS.238 or Aeromonas_caviae_FDAARGOS_72__.RAST.CDS.532 or Aeromonas_caviae_FDAARGOS_72__.RAST.CDS.1928

10. C181 Fatty Acid Activation, EC 6.2.1.3
   ATP + CoA + octadecenoate (n-C18:1) -> AMP + Octadecenoyl-CoA (n-C18:1CoA) + Diphosphate  (cytosol)
   Genes: Aeromonas_caviae_FDAARGOS_72__.RAST.CDS.532 or Aeromonas_caviae_FDAARGOS_72__.RAST.CDS.1928 or Aeromonas_caviae_FDAARGOS_72__.RAST.CDS.22 or Aeromonas_caviae_FDAARGOS_72__.RAST.CDS.3752 or Aeromonas_caviae_FDAARGOS_72__.RAST.CDS.238

11. fatty-acid--CoA ligase (ANTEISO15), EC 6.2.1.3
   ATP + CoA + Fatty acid (Anteiso-C15:0) <-> fa4coa,Anteiso-C15:0 CoA Anteisopentadecanoyl-CoA + AMP + Diphosphate  (cytosol)
   Genes: Aeromonas_caviae_FDAARGOS_72__.RAST.CDS.532 or Aeromonas_caviae_FDAARGOS_72__.RAST.CDS.1928 or Aeromonas_caviae_FDAARGOS_72__.RAST.CDS.3752 or Aeromonas_caviae_FDAARGOS_72__.RAST.CDS.22 or Aeromonas_caviae_FDAARGOS_72__.RAST.CDS.238

12. fatty-acid--CoA ligase (ANTEISO17), EC 6.2.1.3
   ATP + CoA + Fatty acid (Anteiso-C17:0) <-> fa12coa,Anteiso-C17:0 CoA Anteisoheptadecanoyl-CoA + AMP + Diphosphate  (cytosol)
   Genes: Aeromonas_caviae_FDAARGOS_72__.RAST.CDS.3752 or Aeromonas_caviae_FDAARGOS_72__.RAST.CDS.22 or Aeromonas_caviae_FDAARGOS_72__.RAST.CDS.238 or Aeromonas_caviae_FDAARGOS_72__.RAST.CDS.532 or Aeromonas_caviae_FDAARGOS_72__.RAST.CDS.1928

13. fatty-acid--CoA ligase (ISO14), EC 6.2.1.3
   ATP + CoA + Fatty acid (Iso-C14:0) <-> AMP + fa1coa,Iso-C14:0 CoA Isotetradecanoyl-CoA + Diphosphate  (cytosol)
   Genes: Aeromonas_caviae_FDAARGOS_72__.RAST.CDS.532 or Aeromonas_caviae_FDAARGOS_72__.RAST.CDS.1928 or Aeromonas_caviae_FDAARGOS_72__.RAST.CDS.22 or Aeromonas_caviae_FDAARGOS_72__.RAST.CDS.3752 or Aeromonas_caviae_FDAARGOS_72__.RAST.CDS.238

14. fatty-acid--CoA ligase (ISO15), EC 6.2.1.3
   ATP + CoA + Fatty acid (Iso-C15:0) <-> AMP + fa3coa,Iso-C15:0 CoA Isopentadecanoyl-CoA + Diphosphate  (cytosol)
   Genes: Aeromonas_caviae_FDAARGOS_72__.RAST.CDS.532 or Aeromonas_caviae_FDAARGOS_72__.RAST.CDS.1928 or Aeromonas_caviae_FDAARGOS_72__.RAST.CDS.3752 or Aeromonas_caviae_FDAARGOS_72__.RAST.CDS.22 or Aeromonas_caviae_FDAARGOS_72__.RAST.CDS.238

15. fatty-acid--CoA ligase (ISO16), EC 6.2.1.3
   ATP + CoA + Fatty acid (iso-C16:0) <-> AMP + fa6coa,Iso-C16:0 CoA Isohexadecanoyl-CoA + Diphosphate  (cytosol)
   Genes: Aeromonas_caviae_FDAARGOS_72__.RAST.CDS.532 or Aeromonas_caviae_FDAARGOS_72__.RAST.CDS.1928 or Aeromonas_caviae_FDAARGOS_72__.RAST.CDS.3752 or Aeromonas_caviae_FDAARGOS_72__.RAST.CDS.22 or Aeromonas_caviae_FDAARGOS_72__.RAST.CDS.238

16. fatty-acid--CoA ligase (ISO17), EC 6.2.1.3
   ATP + CoA + Fatty acid (Iso-C17:0) <-> AMP + fa11coa, Iso-C17:0 CoA Isoheptadecanoyl-CoA + Diphosphate  (cytosol)
   Genes: Aeromonas_caviae_FDAARGOS_72__.RAST.CDS.238 or Aeromonas_caviae_FDAARGOS_72__.RAST.CDS.22 or Aeromonas_caviae_FDAARGOS_72__.RAST.CDS.3752 or Aeromonas_caviae_FDAARGOS_72__.RAST.CDS.1928 or Aeromonas_caviae_FDAARGOS_72__.RAST.CDS.532

17. 3-hydroxyacyl-CoA dehydrogenase (acetoacetyl-CoA), EC 1.1.1.35
   Acetoacetyl-CoA + H+ + NADH <-> (S)-3-hydroxybutanoyl-CoA(4-) + NAD+  (cytosol)
   Genes: (Aeromonas_caviae_FDAARGOS_72__.RAST.CDS.503 or Aeromonas_caviae_FDAARGOS_72__.RAST.CDS.2761) and unknown gene

18. 3-hydroxyacyl-CoA dehydrogenase (3-oxohexanoyl-CoA), EC 1.1.1.35
   3-Oxohexanoyl-CoA + H+ + NADH <-> (S)-3-Hydroxyhexanoyl-CoA + NAD+  (cytosol)
   Genes: unknown gene and (Aeromonas_caviae_FDAARGOS_72__.RAST.CDS.503 or Aeromonas_caviae_FDAARGOS_72__.RAST.CDS.2761)

19. 3-hydroxyacyl-CoA dehydrogenase (3-oxooctanoyl-CoA), EC 1.1.1.35
   3-Oxooctanoyl-CoA + H+ + NADH <-> (S)-3-Hydroxyoctanoyl-CoA + NAD+  (cytosol)
   Genes: unknown gene and (Aeromonas_caviae_FDAARGOS_72__.RAST.CDS.2761 or Aeromonas_caviae_FDAARGOS_72__.RAST.CDS.503)

20. 3-hydroxyacyl-CoA dehydratase (3-hydroxyoctanoyl-CoA), EC 4.2.1.17
   (S)-3-Hydroxyoctanoyl-CoA <-> H2O + trans-Oct-2-enoyl-CoA  (cytosol)
   Genes: Aeromonas_caviae_FDAARGOS_72__.RAST.CDS.427 or Aeromonas_caviae_FDAARGOS_72__.RAST.CDS.503 or Aeromonas_caviae_FDAARGOS_72__.RAST.CDS.2761 or Aeromonas_caviae_FDAARGOS_72__.RAST.CDS.411 or Aeromonas_caviae_FDAARGOS_72__.RAST.CDS.1980

21. acyl-CoA dehydrogenase (octanoyl-CoA), reversed, EC 1.3.8.7, 1.3.8.8
   H+ + NADH + trans-Oct-2-enoyl-CoA -> NAD+ + Octanoyl-CoA (n-C8:0CoA)  (cytosol)
   Genes: Aeromonas_caviae_FDAARGOS_72__.RAST.CDS.1260 or Aeromonas_caviae_FDAARGOS_72__.RAST.CDS.4032

22. 3-hydroxyacyl-CoA dehydrogenase (3-oxodecanoyl-CoA), EC 1.1.1.35
   3-Oxodecanoyl-CoA + H+ + NADH <-> (S)-3-Hydroxydecanoyl-CoA + NAD+  (cytosol)
   Genes: unknown gene and (Aeromonas_caviae_FDAARGOS_72__.RAST.CDS.2761 or Aeromonas_caviae_FDAARGOS_72__.RAST.CDS.503)

23. 3-hydroxyacyl-CoA dehydratase (3-hydroxydecanoyl-CoA), EC 4.2.1.17
   (S)-3-Hydroxydecanoyl-CoA <-> trans-Dec-2-enoyl-CoA + H2O  (cytosol)
   Genes: Aeromonas_caviae_FDAARGOS_72__.RAST.CDS.427 or Aeromonas_caviae_FDAARGOS_72__.RAST.CDS.503 or Aeromonas_caviae_FDAARGOS_72__.RAST.CDS.411 or Aeromonas_caviae_FDAARGOS_72__.RAST.CDS.2761 or Aeromonas_caviae_FDAARGOS_72__.RAST.CDS.1980

24. acyl-CoA dehydrogenase (decanoyl-CoA), reversed, EC 1.3.8.7, 1.3.8.8
   trans-Dec-2-enoyl-CoA + H+ + NADH -> Decanoyl-CoA (n-C10:0CoA) + NAD+  (cytosol)
   Genes: Aeromonas_caviae_FDAARGOS_72__.RAST.CDS.1260 or Aeromonas_caviae_FDAARGOS_72__.RAST.CDS.4032

25. 3-hydroxyacyl-CoA dehydrogenase (3-oxododecanoyl-CoA), EC 1.1.1.35
   3-Oxododecanoyl-CoA + H+ + NADH <-> (S)-3-Hydroxydodecanoyl-CoA + NAD+  (cytosol)
   Genes: unknown gene and (Aeromonas_caviae_FDAARGOS_72__.RAST.CDS.2761 or Aeromonas_caviae_FDAARGOS_72__.RAST.CDS.503)

26. 3-hydroxyacyl-CoA dehydratase (3-hydroxydodecanoyl-CoA), EC 4.2.1.17
   (S)-3-Hydroxydodecanoyl-CoA <-> trans-Dodec-2-enoyl-CoA + H2O  (cytosol)
   Genes: Aeromonas_caviae_FDAARGOS_72__.RAST.CDS.2761 or Aeromonas_caviae_FDAARGOS_72__.RAST.CDS.411 or Aeromonas_caviae_FDAARGOS_72__.RAST.CDS.1980 or Aeromonas_caviae_FDAARGOS_72__.RAST.CDS.427 or Aeromonas_caviae_FDAARGOS_72__.RAST.CDS.503

27. acyl-CoA dehydrogenase (dodecanoyl-CoA), reversed, EC 1.3.8.7, 1.3.8.8
   trans-Dodec-2-enoyl-CoA + H+ + NADH -> Dodecanoyl-CoA (n-C12:0CoA) + NAD+  (cytosol)
   Genes: Aeromonas_caviae_FDAARGOS_72__.RAST.CDS.1260 or Aeromonas_caviae_FDAARGOS_72__.RAST.CDS.4032

28. 3-hydroxyacyl-CoA dehydrogenase (3-oxotetradecanoyl-CoA), EC 1.1.1.35
   3-Oxotetradecanoyl-CoA + H+ + NADH <-> (S)-3-Hydroxytetradecanoyl-CoA + NAD+  (cytosol)
   Genes: unknown gene and (Aeromonas_caviae_FDAARGOS_72__.RAST.CDS.503 or Aeromonas_caviae_FDAARGOS_72__.RAST.CDS.2761)

29. 3-hydroxyacyl-CoA dehydratase (3-hydroxytetradecanoyl-CoA), EC 4.2.1.17
   (S)-3-Hydroxytetradecanoyl-CoA <-> H2O + trans-Tetradec-2-enoyl-CoA  (cytosol)
   Genes: Aeromonas_caviae_FDAARGOS_72__.RAST.CDS.427 or Aeromonas_caviae_FDAARGOS_72__.RAST.CDS.503 or Aeromonas_caviae_FDAARGOS_72__.RAST.CDS.2761 or Aeromonas_caviae_FDAARGOS_72__.RAST.CDS.411 or Aeromonas_caviae_FDAARGOS_72__.RAST.CDS.1980

30. acyl-CoA dehydrogenase (tetradecanoyl-CoA), reversed, EC 1.3.8.7, 1.3.8.8
   H+ + NADH + trans-Tetradec-2-enoyl-CoA -> NAD+ + Tetradecanoyl-CoA (n-C14:0CoA)  (cytosol)
   Genes: Aeromonas_caviae_FDAARGOS_72__.RAST.CDS.4032 or Aeromonas_caviae_FDAARGOS_72__.RAST.CDS.1260

31. 3-hydroxyacyl-CoA dehydrogenase (3-oxohexadecanoyl-CoA), EC 1.1.1.35
   3-oxopalmitoyl-CoA(4-) + H+ + NADH <-> (S)-3-Hydroxyhexadecanoyl-CoA + NAD+  (cytosol)
   Genes: (Aeromonas_caviae_FDAARGOS_72__.RAST.CDS.2761 or Aeromonas_caviae_FDAARGOS_72__.RAST.CDS.503) and unknown gene

32. 3-hydroxyacyl-CoA dehydratase (3-hydroxyhexadecanoyl-CoA), EC 4.2.1.17
   (S)-3-Hydroxyhexadecanoyl-CoA <-> H2O + trans-Hexadec-2-enoyl-CoA  (cytosol)
   Genes: Aeromonas_caviae_FDAARGOS_72__.RAST.CDS.427 or Aeromonas_caviae_FDAARGOS_72__.RAST.CDS.503 or Aeromonas_caviae_FDAARGOS_72__.RAST.CDS.2761 or Aeromonas_caviae_FDAARGOS_72__.RAST.CDS.411 or Aeromonas_caviae_FDAARGOS_72__.RAST.CDS.1980

33. acyl-CoA dehydrogenase (hexadecanoyl-CoA), irreversible, EC 1.3.8.7, 1.3.8.8
   H+ + trans-Hexadec-2-enoyl-CoA + NADH -> NAD+ + Palmitoyl-CoA (n-C16:0CoA)  (cytosol)
   Genes: Aeromonas_caviae_FDAARGOS_72__.RAST.CDS.4032 or Aeromonas_caviae_FDAARGOS_72__.RAST.CDS.1260

34. 3-hydroxyadipyl-CoA dehydrogenase (NADH), EC 1.1.1.35
   (3S)-3-Hydroxyadipyl-CoA + NAD+ -> H+ + NADH + 3-Oxoadipyl-CoA  (cytosol)
   Genes: (Aeromonas_caviae_FDAARGOS_72__.RAST.CDS.503 or Aeromonas_caviae_FDAARGOS_72__.RAST.CDS.2761) and unknown gene

35. 10-methyl-3-hydroxy-dodecanoyl-ACP hydro-lyase, EC 4.2.1.59
   10-methyl-3-hydroxy-dodecanoyl-ACP -> 10-methyl-trans-dodec-2-enoyl-ACP + H2O  (cytosol)

36. 10mtddec2eACP[c][e]:nad[c]P+ oxidoreductase (A-specific), EC 1.3.1.10
   10-methyl-trans-dodec-2-enoyl-ACP + H+ + NADPH -> 10-methyl-dodecanoyl-ACP + NADP+  (cytosol)

37. 10-methyl-dodecanoyl-ACPmalonyl-[acyl-carrier-protein] C-acyltransferase (decarboxylating), EC 2.3.1.41
   10-methyl-dodecanoyl-ACP + H+ + Malonyl-[acyl-carrier protein] -> 12-methyl-3-oxo-tetra-decanoyl-ACP + acyl carrier protein + CO2  (cytosol)
   Genes: Aeromonas_caviae_FDAARGOS_72__.RAST.CDS.583 and (Aeromonas_caviae_FDAARGOS_72__.RAST.CDS.1425 or Aeromonas_caviae_FDAARGOS_72__.RAST.CDS.579 or Aeromonas_caviae_FDAARGOS_72__.RAST.CDS.1746)

38. 12-methyl-3-oxo-tetra-decanoyl-ACPNADP+ oxidoreductase, EC 1.1.1.100
   12-methyl-3-oxo-tetra-decanoyl-ACP + H+ + NADPH <-> 12-methyl-3-hydroxy-tetra-decanoyl-ACP + NADP+  (cytosol)
   Genes: Aeromonas_caviae_FDAARGOS_72__.RAST.CDS.581 or Aeromonas_caviae_FDAARGOS_72__.RAST.CDS.21

39. 12-methyl-3-hydroxy-tetra-decanoyl-ACP hydro-lyase, EC 4.2.1.59
   12-methyl-3-hydroxy-tetra-decanoyl-ACP -> 12-methyl-trans-tetra-dec-2-enoyl-ACP + H2O  (cytosol)

40. 12-methyl-trans-tetra-dec-2-enoyl-ACPNAD+ oxidoreductase (A-specific), EC 1.3.1.9
   12-methyl-trans-tetra-dec-2-enoyl-ACP + H+ + NADH -> 12-methyl-tetra-decanoyl-ACP + NAD+  (cytosol)

41. 12-methyl-tetra-decanoyl-ACPmalonyl-[acyl-carrier-protein] C-acyltransferase (decarboxylating), EC 2.3.1.41
   12-methyl-tetra-decanoyl-ACP + H+ + Malonyl-[acyl-carrier protein] -> 14-methyl-3-oxo-hexa-decanoyl-ACP + acyl carrier protein + CO2  (cytosol)
   Genes: Aeromonas_caviae_FDAARGOS_72__.RAST.CDS.583 and (Aeromonas_caviae_FDAARGOS_72__.RAST.CDS.1425 or Aeromonas_caviae_FDAARGOS_72__.RAST.CDS.1746 or Aeromonas_caviae_FDAARGOS_72__.RAST.CDS.579)

42. 14-methyl-3-oxo-hexa-decanoyl-ACPNADP+ oxidoreductase, EC 1.1.1.100
   14-methyl-3-oxo-hexa-decanoyl-ACP + H+ + NADPH <-> 14-methyl-3-hydroxy-hexa-decanoyl-ACP + NADP+  (cytosol)
   Genes: Aeromonas_caviae_FDAARGOS_72__.RAST.CDS.21 or Aeromonas_caviae_FDAARGOS_72__.RAST.CDS.581

43. 14-methyl-3-hydroxy-hexa-decanoyl-ACP hydro-lyase, EC 4.2.1.59
   14-methyl-3-hydroxy-hexa-decanoyl-ACP -> 14-methyl-trans-hexa-dec-2-enoyl-ACP + H2O  (cytosol)

44. 14mtpalm2eACP[c][e]:nad[c]P+ oxidoreductase (A-specific), EC 1.3.1.10
   14-methyl-trans-hexa-dec-2-enoyl-ACP + H+ + NADPH -> 14-methyl-hexa-decanoyl-ACP + NADP+  (cytosol)

45. Fatty-acyl-ACP synthase (n-C14:0ACP), reversed
   acyl carrier protein + CO2 + H2O + Myristoyl-ACP (n-C14:0ACP) + 2 NADP+ -> Dodecanoyl-ACP (n-C12:0ACP) + 3 H+ + Malonyl-[acyl-carrier protein] + 2 NADPH  (cytosol)

46. 3-oxoacyl-[acyl-carrier-protein] synthase (n-C14:0), EC 2.3.1.41
   Dodecanoyl-ACP (n-C12:0ACP) + H+ + Malonyl-[acyl-carrier protein] -> 3-Oxotetradecanoyl-[acyl-carrier protein] + acyl carrier protein + CO2  (cytosol)
   Genes: ((Aeromonas_caviae_FDAARGOS_72__.RAST.CDS.1425 or Aeromonas_caviae_FDAARGOS_72__.RAST.CDS.1746 or Aeromonas_caviae_FDAARGOS_72__.RAST.CDS.579) and Aeromonas_caviae_FDAARGOS_72__.RAST.CDS.583) or Aeromonas_caviae_FDAARGOS_72__.RAST.CDS.304

47. 3-oxoacyl-[acyl-carrier-protein] reductase (n-C14:0), EC 1.1.1.100
   3-Oxotetradecanoyl-[acyl-carrier protein] + H+ + NADPH <-> (R)-3-Hydroxytetradecanoyl-[acyl-carrier protein] + NADP+  (cytosol)
   Genes: Aeromonas_caviae_FDAARGOS_72__.RAST.CDS.581 or Aeromonas_caviae_FDAARGOS_72__.RAST.CDS.21

48. 3-oxoacyl-[acyl-carrier-protein] synthase (n-C10:0), EC 2.3.1.41
   H+ + Malonyl-[acyl-carrier protein] + Octanoyl-ACP (n-C8:0ACP) -> 3-Oxodecanoyl-[acyl-carrier protein] + acyl carrier protein + CO2  (cytosol)
   Genes: (Aeromonas_caviae_FDAARGOS_72__.RAST.CDS.583 and (Aeromonas_caviae_FDAARGOS_72__.RAST.CDS.579 or Aeromonas_caviae_FDAARGOS_72__.RAST.CDS.1746 or Aeromonas_caviae_FDAARGOS_72__.RAST.CDS.1425)) or Aeromonas_caviae_FDAARGOS_72__.RAST.CDS.304

49. 3-oxoacyl-[acyl-carrier-protein] reductase (n-C10:0), EC 1.1.1.100
   3-Oxodecanoyl-[acyl-carrier protein] + H+ + NADPH <-> (R)-3-Hydroxydecanoyl-[acyl-carrier protein] + NADP+  (cytosol)
   Genes: Aeromonas_caviae_FDAARGOS_72__.RAST.CDS.21 or Aeromonas_caviae_FDAARGOS_72__.RAST.CDS.581

50. 10-methyl-undecanoyl-ACPmalonyl-[acyl-carrier-protein] C-acyltransferase (decarboxylating), EC 2.3.1.41
   10-methyl-undecanoyl-ACP + H+ + Malonyl-[acyl-carrier protein] -> 12-methyl-3-oxo-tridecanoyl-ACP + acyl carrier protein + CO2  (cytosol)
   Genes: Aeromonas_caviae_FDAARGOS_72__.RAST.CDS.583 and (Aeromonas_caviae_FDAARGOS_72__.RAST.CDS.1746 or Aeromonas_caviae_FDAARGOS_72__.RAST.CDS.579 or Aeromonas_caviae_FDAARGOS_72__.RAST.CDS.1425)

51. 12-methyl-3-oxo-tridecanoyl-ACPNADP+ oxidoreductase, EC 1.1.1.100
   12-methyl-3-oxo-tridecanoyl-ACP + H+ + NADPH <-> 12-methyl-3-hydroxy-tridecanoyl-ACP + NADP+  (cytosol)
   Genes: Aeromonas_caviae_FDAARGOS_72__.RAST.CDS.21 or Aeromonas_caviae_FDAARGOS_72__.RAST.CDS.581

52. 11-methyl-dodecanoyl-ACPmalonyl-[acyl-carrier-protein] C-acyltransferase (decarboxylating), EC 2.3.1.41
   11-methyl-dodecanoyl-ACP + H+ + Malonyl-[acyl-carrier protein] -> 13-methyl-3-oxo-tetra-decanoyl-ACP + acyl carrier protein + CO2  (cytosol)
   Genes: Aeromonas_caviae_FDAARGOS_72__.RAST.CDS.583 and (Aeromonas_caviae_FDAARGOS_72__.RAST.CDS.1425 or Aeromonas_caviae_FDAARGOS_72__.RAST.CDS.1746 or Aeromonas_caviae_FDAARGOS_72__.RAST.CDS.579)

53. 13-methyl-3-oxo-tetra-decanoyl-ACPNADP+ oxidoreductase, EC 1.1.1.100
   13-methyl-3-oxo-tetra-decanoyl-ACP + H+ + NADPH <-> 13-methyl-3-hydroxy-tetra-decanoyl-ACP + NADP+  (cytosol)
   Genes: Aeromonas_caviae_FDAARGOS_72__.RAST.CDS.581 or Aeromonas_caviae_FDAARGOS_72__.RAST.CDS.21

54. 13-methyl-3-hydroxy-tetra-decanoyl-ACP hydro-lyase, EC 4.2.1.59
   13-methyl-3-hydroxy-tetra-decanoyl-ACP -> 13-methyl-trans-tetra-dec-2-enoyl-ACP + H2O  (cytosol)

55. 13-methyl-trans-tetra-dec-2-enoyl-ACPNAD+ oxidoreductase (A-specific), EC 1.3.1.9
   13-methyl-trans-tetra-dec-2-enoyl-ACP + H+ + NADH -> 13-methyl-tetra-decanoyl-ACP + NAD+  (cytosol)

56. 13-methyl-tetra-decanoyl-ACPmalonyl-[acyl-carrier-protein] C-acyltransferase (decarboxylating), EC 2.3.1.41
   13-methyl-tetra-decanoyl-ACP + H+ + Malonyl-[acyl-carrier protein] -> 15-methyl-3-oxo-hexa-decanoyl-ACP + acyl carrier protein + CO2  (cytosol)
   Genes: Aeromonas_caviae_FDAARGOS_72__.RAST.CDS.583 and (Aeromonas_caviae_FDAARGOS_72__.RAST.CDS.579 or Aeromonas_caviae_FDAARGOS_72__.RAST.CDS.1746 or Aeromonas_caviae_FDAARGOS_72__.RAST.CDS.1425)

57. 15-methyl-3-oxo-hexa-decanoyl-ACPNADP+ oxidoreductase, EC 1.1.1.100
   15-methyl-3-oxo-hexa-decanoyl-ACP + H+ + NADPH <-> 15-methyl-3-hydroxy-hexa-decanoyl-ACP + NADP+  (cytosol)
   Genes: Aeromonas_caviae_FDAARGOS_72__.RAST.CDS.21 or Aeromonas_caviae_FDAARGOS_72__.RAST.CDS.581

58. 15-methyl-3-hydroxy-hexa-decanoyl-ACP hydro-lyase, EC 4.2.1.59
   15-methyl-3-hydroxy-hexa-decanoyl-ACP -> 15-methyl-trans-hexa-dec-2-enoyl-ACP + H2O  (cytosol)

59. 15mtpalm2eACP[c][e]:nad[c]P+ oxidoreductase (A-specific), EC 1.3.1.10
   15-methyl-trans-hexa-dec-2-enoyl-ACP + H+ + NADPH -> 15-methyl-hexa-decanoyl-ACP + NADP+  (cytosol)

60. 3-oxoacyl-[acyl-carrier-protein] synthase (n-C12:0), EC 2.3.1.41
   Decanoyl-ACP (n-C10:0ACP) + H+ + Malonyl-[acyl-carrier protein] -> 3-Oxododecanoyl-[acyl-carrier protein] + acyl carrier protein + CO2  (cytosol)
   Genes: (Aeromonas_caviae_FDAARGOS_72__.RAST.CDS.583 and (Aeromonas_caviae_FDAARGOS_72__.RAST.CDS.1425 or Aeromonas_caviae_FDAARGOS_72__.RAST.CDS.579 or Aeromonas_caviae_FDAARGOS_72__.RAST.CDS.1746)) or Aeromonas_caviae_FDAARGOS_72__.RAST.CDS.304

61. 3-oxoacyl-[acyl-carrier-protein] reductase (n-C12:0), EC 1.1.1.100
   3-Oxododecanoyl-[acyl-carrier protein] + H+ + NADPH <-> (R)-3-Hydroxydodecanoyl-[acyl-carrier protein] + NADP+  (cytosol)
   Genes: Aeromonas_caviae_FDAARGOS_72__.RAST.CDS.21 or Aeromonas_caviae_FDAARGOS_72__.RAST.CDS.581

62. 12-methyl-tridecanoyl-ACPmalonyl-[acyl-carrier-protein] C-acyltransferase (decarboxylating), EC 2.3.1.41
   12-methyl-tridecanoyl-ACP + H+ + Malonyl-[acyl-carrier protein] -> 14-methyl-3-oxo-pentadecanoyl-ACP + acyl carrier protein + CO2  (cytosol)
   Genes: (Aeromonas_caviae_FDAARGOS_72__.RAST.CDS.1425 or Aeromonas_caviae_FDAARGOS_72__.RAST.CDS.579 or Aeromonas_caviae_FDAARGOS_72__.RAST.CDS.1746) and Aeromonas_caviae_FDAARGOS_72__.RAST.CDS.583

63. 14-methyl-3-oxo-pentadecanoyl-ACPNADP+ oxidoreductase, EC 1.1.1.100
   14-methyl-3-oxo-pentadecanoyl-ACP + H+ + NADPH <-> 14-methyl-3-hydroxy-pentadecanoyl-ACP + NADP+  (cytosol)
   Genes: Aeromonas_caviae_FDAARGOS_72__.RAST.CDS.21 or Aeromonas_caviae_FDAARGOS_72__.RAST.CDS.581

64. 3-oxoacyl-[acyl-carrier-protein] synthase (n-C16:0), EC 2.3.1.41
   H+ + Malonyl-[acyl-carrier protein] + Myristoyl-ACP (n-C14:0ACP) -> 3-Oxohexadecanoyl-[acyl-carrier protein] + acyl carrier protein + CO2  (cytosol)
   Genes: (Aeromonas_caviae_FDAARGOS_72__.RAST.CDS.583 and (Aeromonas_caviae_FDAARGOS_72__.RAST.CDS.579 or Aeromonas_caviae_FDAARGOS_72__.RAST.CDS.1746 or Aeromonas_caviae_FDAARGOS_72__.RAST.CDS.1425)) or Aeromonas_caviae_FDAARGOS_72__.RAST.CDS.304

65. 3-oxoacyl-[acyl-carrier-protein] reductase (n-C16:0), EC 1.1.1.100
   3-Oxohexadecanoyl-[acyl-carrier protein] + H+ + NADPH <-> R-3-hydroxypalmitoyl-[acyl-carrier protein] + NADP+  (cytosol)
   Genes: Aeromonas_caviae_FDAARGOS_72__.RAST.CDS.581 or Aeromonas_caviae_FDAARGOS_72__.RAST.CDS.21

66. 3-oxoacyl-[acyl-carrier-protein] synthase (n-C18:0), EC 2.3.1.41
   H+ + Malonyl-[acyl-carrier protein] + Palmitoyl-ACP (n-C16:0ACP) -> 3-Oxooctadecanoyl-[acyl-carrier protein] + acyl carrier protein + CO2  (cytosol)
   Genes: (Aeromonas_caviae_FDAARGOS_72__.RAST.CDS.1425 or Aeromonas_caviae_FDAARGOS_72__.RAST.CDS.1746 or Aeromonas_caviae_FDAARGOS_72__.RAST.CDS.579) and Aeromonas_caviae_FDAARGOS_72__.RAST.CDS.583

67. 3-oxoacyl-[acyl-carrier-protein] reductase (n-C18:0), EC 1.1.1.100
   3-Oxooctadecanoyl-[acyl-carrier protein] + H+ + NADPH <-> (R)-3-Hydroxyoctadecanoyl-[acyl-carrier protein] + NADP+  (cytosol)
   Genes: Aeromonas_caviae_FDAARGOS_72__.RAST.CDS.21 or Aeromonas_caviae_FDAARGOS_72__.RAST.CDS.581

68. 2-methylpropionyl-ACPmalonyl-[acyl-carrier-protein] C-acyltransferase (decarboxylating), EC 2.3.1.41
   2-methylpropionyl-ACP,isobutyryl-ACP + H+ + Malonyl-[acyl-carrier protein] -> 4-methyl-3-oxo-pentanoyl-ACP + acyl carrier protein + CO2  (cytosol)
   Genes: (Aeromonas_caviae_FDAARGOS_72__.RAST.CDS.1425 or Aeromonas_caviae_FDAARGOS_72__.RAST.CDS.1746 or Aeromonas_caviae_FDAARGOS_72__.RAST.CDS.579) and Aeromonas_caviae_FDAARGOS_72__.RAST.CDS.583

69. 4-methyl-3-oxo-pentanoyl-ACPNADP+ oxidoreductase, EC 1.1.1.100
   4-methyl-3-oxo-pentanoyl-ACP + H+ + NADPH <-> 4-methyl-3-hydroxy-pentanoyl-ACP + NADP+  (cytosol)
   Genes: Aeromonas_caviae_FDAARGOS_72__.RAST.CDS.21 or Aeromonas_caviae_FDAARGOS_72__.RAST.CDS.581

70. 3-methylbutanoyl-ACPmalonyl-[acyl-carrier-protein] C-acyltransferase (decarboxylating), EC 2.3.1.41
   3-methylbutanoyl-ACP,isovaleryl-ACP + H+ + Malonyl-[acyl-carrier protein] -> 5-methyl-3-oxo-hexanoyl-ACP + acyl carrier protein + CO2  (cytosol)
   Genes: Aeromonas_caviae_FDAARGOS_72__.RAST.CDS.583 and (Aeromonas_caviae_FDAARGOS_72__.RAST.CDS.1425 or Aeromonas_caviae_FDAARGOS_72__.RAST.CDS.579 or Aeromonas_caviae_FDAARGOS_72__.RAST.CDS.1746)

71. 5-methyl-3-oxo-hexanoyl-ACPNADP+ oxidoreductase, EC 1.1.1.100
   5-methyl-3-oxo-hexanoyl-ACP + H+ + NADPH <-> 5-methyl-3-hydroxy-hexanoyl-ACP + NADP+  (cytosol)
   Genes: Aeromonas_caviae_FDAARGOS_72__.RAST.CDS.21 or Aeromonas_caviae_FDAARGOS_72__.RAST.CDS.581

72. 5-methyl-3-hydroxy-hexanoyl-ACP hydro-lyase, EC 4.2.1.59
   5-methyl-3-hydroxy-hexanoyl-ACP -> 5-methyl-trans-hex-2-enoyl-ACP + H2O  (cytosol)

73. 5-methyl-trans-hex-2-enoyl-ACPNAD+ oxidoreductase (A-specific), EC 1.3.1.9
   5-methyl-trans-hex-2-enoyl-ACP + H+ + NADH -> 5-methyl-hexanoyl-ACP + NAD+  (cytosol)

74. 5-methyl-hexanoyl-ACPmalonyl-[acyl-carrier-protein] C-acyltransferase (decarboxylating), EC 2.3.1.41
   5-methyl-hexanoyl-ACP + H+ + Malonyl-[acyl-carrier protein] -> 7-methyl-3-oxo-octanoyl-ACP + acyl carrier protein + CO2  (cytosol)
   Genes: Aeromonas_caviae_FDAARGOS_72__.RAST.CDS.583 and (Aeromonas_caviae_FDAARGOS_72__.RAST.CDS.1746 or Aeromonas_caviae_FDAARGOS_72__.RAST.CDS.579 or Aeromonas_caviae_FDAARGOS_72__.RAST.CDS.1425)

75. 7-methyl-3-oxo-octanoyl-ACPNADP+ oxidoreductase, EC 1.1.1.100
   7-methyl-3-oxo-octanoyl-ACP + H+ + NADPH <-> 7-methyl-3-hydroxy-octanoyl-ACP + NADP+  (cytosol)
   Genes: Aeromonas_caviae_FDAARGOS_72__.RAST.CDS.581 or Aeromonas_caviae_FDAARGOS_72__.RAST.CDS.21

76. 7-methyl-3-hydroxy-octanoyl-ACP hydro-lyase, EC 4.2.1.59
   7-methyl-3-hydroxy-octanoyl-ACP -> 7-methyl-trans-oct-2-enoyl-ACP + H2O  (cytosol)

77. 7mtoct2eACP[c][e]:nad[c]P+ oxidoreductase (A-specific), EC 1.3.1.10
   7-methyl-trans-oct-2-enoyl-ACP + H+ + NADPH -> 7-methyl-octanoyl-ACP + NADP+  (cytosol)

78. 7-methyl-octanoyl-ACPmalonyl-[acyl-carrier-protein] C-acyltransferase (decarboxylating), EC 2.3.1.41
   7-methyl-octanoyl-ACP + H+ + Malonyl-[acyl-carrier protein] -> 9-methyl-3-oxo-decanoyl-ACP + acyl carrier protein + CO2  (cytosol)
   Genes: Aeromonas_caviae_FDAARGOS_72__.RAST.CDS.583 and (Aeromonas_caviae_FDAARGOS_72__.RAST.CDS.579 or Aeromonas_caviae_FDAARGOS_72__.RAST.CDS.1746 or Aeromonas_caviae_FDAARGOS_72__.RAST.CDS.1425)

79. 9-methyl-3-oxo-decanoyl-ACPNADP+ oxidoreductase, EC 1.1.1.100
   9-methyl-3-oxo-decanoyl-ACP + H+ + NADPH <-> 9-methyl-3-hydroxy-decanoyl-ACP + NADP+  (cytosol)
   Genes: Aeromonas_caviae_FDAARGOS_72__.RAST.CDS.581 or Aeromonas_caviae_FDAARGOS_72__.RAST.CDS.21

80. 9-methyl-3-hydroxy-decanoyl-ACP hydro-lyase, EC 4.2.1.59
   9-methyl-3-hydroxy-decanoyl-ACP -> 9-methyl-trans-dec-2-enoyl-ACP + H2O  (cytosol)

81. 9mtdec2eACP[c][e]:nad[c]P+ oxidoreductase (A-specific, EC 1.3.1.10
   9-methyl-trans-dec-2-enoyl-ACP + H+ + NADPH -> 9-methyl-decanoyl-ACP + NADP+  (cytosol)

82. 9-methyl-decanoyl-ACPmalonyl-[acyl-carrier-protein] C-acyltransferase (decarboxylating), EC 2.3.1.41
   9-methyl-decanoyl-ACP + H+ + Malonyl-[acyl-carrier protein] -> 11-methyl-3-oxo-dodecanoyl-ACP + acyl carrier protein + CO2  (cytosol)
   Genes: (Aeromonas_caviae_FDAARGOS_72__.RAST.CDS.579 or Aeromonas_caviae_FDAARGOS_72__.RAST.CDS.1746 or Aeromonas_caviae_FDAARGOS_72__.RAST.CDS.1425) and Aeromonas_caviae_FDAARGOS_72__.RAST.CDS.583

83. 11-methyl-3-oxo-dodecanoyl-ACPNADP+ oxidoreductase, EC 1.1.1.100
   11-methyl-3-oxo-dodecanoyl-ACP + H+ + NADPH <-> 11-methyl-3-hydroxy-dodecanoyl-ACP + NADP+  (cytosol)
   Genes: Aeromonas_caviae_FDAARGOS_72__.RAST.CDS.581 or Aeromonas_caviae_FDAARGOS_72__.RAST.CDS.21

84. 11-methyl-3-hydroxy-dodecanoyl-ACP hydro-lyase, EC 4.2.1.59
   11-methyl-3-hydroxy-dodecanoyl-ACP -> 11-methyl-trans-dodec-2-enoyl-ACP + H2O  (cytosol)

85. 11mtddec2eACP[c][e]:nad[c]P+ oxidoreductase (A-specific), EC 1.3.1.10
   11-methyl-trans-dodec-2-enoyl-ACP + H+ + NADPH -> 11-methyl-dodecanoyl-ACP + NADP+  (cytosol)

86. 4-methyl-3-oxo-hexanoyl-ACPmalonyl-[acyl-carrier-protein] C-acyltransferase (decarboxylating), EC 2.3.1.41
   2-methylbutanoyl-ACP,2-methylbutyryl-ACP + H+ + Malonyl-[acyl-carrier protein] -> 4-methyl-3-oxo-hexanoyl-ACP + acyl carrier protein + CO2  (cytosol)
   Genes: (Aeromonas_caviae_FDAARGOS_72__.RAST.CDS.1425 or Aeromonas_caviae_FDAARGOS_72__.RAST.CDS.579 or Aeromonas_caviae_FDAARGOS_72__.RAST.CDS.1746) and Aeromonas_caviae_FDAARGOS_72__.RAST.CDS.583

87. 4-methyl-3-oxo-hexanoyl-ACPNADP+ oxidoreductase, EC 1.1.1.100
   4-methyl-3-oxo-hexanoyl-ACP + H+ + NADPH <-> 4-methyl-3-hydroxy-hexanoyl-ACP + NADP+  (cytosol)
   Genes: Aeromonas_caviae_FDAARGOS_72__.RAST.CDS.581 or Aeromonas_caviae_FDAARGOS_72__.RAST.CDS.21

88. 4-methyl-3-hydroxy-hexanoyl-ACP hydro-lyase, EC 4.2.1.59
   4-methyl-3-hydroxy-hexanoyl-ACP -> 4-methyl-trans-hex-2-enoyl-ACP + H2O  (cytosol)

89. 4mthex2eACP[c][e]:nad[c]P+ oxidoreductase (A-specific), EC 1.3.1.10
   4-methyl-trans-hex-2-enoyl-ACP + H+ + NADPH -> 4-methyl-hexanoyl-ACP + NADP+  (cytosol)

90. 4-methyl-hexanoyl-ACPmalonyl-[acyl-carrier-protein] C-acyltransferase (decarboxylating), EC 2.3.1.41
   4-methyl-hexanoyl-ACP + H+ + Malonyl-[acyl-carrier protein] -> 6-methyl-3-oxo-octanoyl-ACP + acyl carrier protein + CO2  (cytosol)
   Genes: (Aeromonas_caviae_FDAARGOS_72__.RAST.CDS.1746 or Aeromonas_caviae_FDAARGOS_72__.RAST.CDS.579 or Aeromonas_caviae_FDAARGOS_72__.RAST.CDS.1425) and Aeromonas_caviae_FDAARGOS_72__.RAST.CDS.583

91. 6-methyl-3-oxo-octanoyl-ACPNADP+ oxidoreductase, EC 1.1.1.100
   6-methyl-3-oxo-octanoyl-ACP + H+ + NADPH <-> 6-methyl-3-hydroxy-octanoyl-ACP + NADP+  (cytosol)
   Genes: Aeromonas_caviae_FDAARGOS_72__.RAST.CDS.581 or Aeromonas_caviae_FDAARGOS_72__.RAST.CDS.21

92. 6-methyl-3-hydroxy-octanoyl-ACP hydro-lyase, EC 4.2.1.59
   6-methyl-3-hydroxy-octanoyl-ACP -> 6-methyl-trans-oct-2-enoyl-ACP + H2O  (cytosol)

93. 6-methyl-trans-oct-2-enoyl-ACPNAD+ oxidoreductase (A-specific), EC 1.3.1.9
   6-methyl-trans-oct-2-enoyl-ACP + H+ + NADH -> 6-methyl-octanoyl-ACP + NAD+  (cytosol)

94. 6-methyl-octanoyl-ACPmalonyl-[acyl-carrier-protein] C-acyltransferase (decarboxylating), EC 2.3.1.41
   6-methyl-octanoyl-ACP + H+ + Malonyl-[acyl-carrier protein] -> 8-methyl-3-oxo-decanoyl-ACP + acyl carrier protein + CO2  (cytosol)
   Genes: Aeromonas_caviae_FDAARGOS_72__.RAST.CDS.583 and (Aeromonas_caviae_FDAARGOS_72__.RAST.CDS.1425 or Aeromonas_caviae_FDAARGOS_72__.RAST.CDS.1746 or Aeromonas_caviae_FDAARGOS_72__.RAST.CDS.579)

95. 8-methyl-3-oxo-decanoyl-ACPNADP+ oxidoreductase, EC 1.1.1.100
   8-methyl-3-oxo-decanoyl-ACP + H+ + NADPH <-> 8-methyl-3-hydroxy-decanoyl-ACP + NADP+  (cytosol)
   Genes: Aeromonas_caviae_FDAARGOS_72__.RAST.CDS.21 or Aeromonas_caviae_FDAARGOS_72__.RAST.CDS.581

96. 8-methyl-3-hydroxy-decanoyl-ACP hydro-lyase, EC 4.2.1.59
   8-methyl-3-hydroxy-decanoyl-ACP -> 8-methyl-trans-dec-2-enoyl-ACP + H2O  (cytosol)

97. 8-methyl-trans-dec-2-enoyl-ACPNAD+ oxidoreductase (A-specific), EC 1.3.1.9
   8-methyl-trans-dec-2-enoyl-ACP + H+ + NADH -> 8-methyl-decanoyl-ACP + NAD+  (cytosol)

98. 8-methyl-decanoyl-ACPmalonyl-[acyl-carrier-protein] C-acyltransferase (decarboxylating), EC 2.3.1.41
   8-methyl-decanoyl-ACP + H+ + Malonyl-[acyl-carrier protein] -> 10-methyl-3-oxo-dodecanoyl-ACP + acyl carrier protein + CO2  (cytosol)
   Genes: Aeromonas_caviae_FDAARGOS_72__.RAST.CDS.583 and (Aeromonas_caviae_FDAARGOS_72__.RAST.CDS.1746 or Aeromonas_caviae_FDAARGOS_72__.RAST.CDS.579 or Aeromonas_caviae_FDAARGOS_72__.RAST.CDS.1425)

99. 10-methyl-3-oxo-dodecanoyl-ACPNADP+ oxidoreductase, EC 1.1.1.100
   10-methyl-3-oxo-dodecanoyl-ACP + H+ + NADPH <-> 10-methyl-3-hydroxy-dodecanoyl-ACP + NADP+  (cytosol)
   Genes: Aeromonas_caviae_FDAARGOS_72__.RAST.CDS.581 or Aeromonas_caviae_FDAARGOS_72__.RAST.CDS.21

100. 4-methyl-pentanoyl-ACPmalonyl-[acyl-carrier-protein] C-acyltransferase (decarboxylating), EC 2.3.1.41
   4-methyl-pentanoyl-ACP + H+ + Malonyl-[acyl-carrier protein] -> 6-methyl-3-oxo-heptanoyl-ACP + acyl carrier protein + CO2  (cytosol)
   Genes: (Aeromonas_caviae_FDAARGOS_72__.RAST.CDS.579 or Aeromonas_caviae_FDAARGOS_72__.RAST.CDS.1746 or Aeromonas_caviae_FDAARGOS_72__.RAST.CDS.1425) and Aeromonas_caviae_FDAARGOS_72__.RAST.CDS.583

101. 6-methyl-3-oxo-heptanoyl-ACPNADP+ oxidoreductase, EC 1.1.1.100
   6-methyl-3-oxo-heptanoyl-ACP + H+ + NADPH <-> 6-methyl-3-hydroxy-heptanoyl-ACP + NADP+  (cytosol)
   Genes: Aeromonas_caviae_FDAARGOS_72__.RAST.CDS.21 or Aeromonas_caviae_FDAARGOS_72__.RAST.CDS.581

102. 3-oxoacyl-[acyl-carrier-protein] synthase (n-C6:0), EC 2.3.1.41
   Butyryl-ACP (n-C4:0ACP) + H+ + Malonyl-[acyl-carrier protein] -> 3-Oxohexanoyl-[acyl-carrier protein] + acyl carrier protein + CO2  (cytosol)
   Genes: ((Aeromonas_caviae_FDAARGOS_72__.RAST.CDS.579 or Aeromonas_caviae_FDAARGOS_72__.RAST.CDS.1746 or Aeromonas_caviae_FDAARGOS_72__.RAST.CDS.1425) and Aeromonas_caviae_FDAARGOS_72__.RAST.CDS.583) or Aeromonas_caviae_FDAARGOS_72__.RAST.CDS.304

103. 3-oxoacyl-[acyl-carrier-protein] reductase (n-C6:0), EC 1.1.1.100
   3-Oxohexanoyl-[acyl-carrier protein] + H+ + NADPH <-> (R)-3-Hydroxyhexanoyl-[acyl-carrier protein] + NADP+  (cytosol)
   Genes: Aeromonas_caviae_FDAARGOS_72__.RAST.CDS.581 or Aeromonas_caviae_FDAARGOS_72__.RAST.CDS.21

104. 6-methyl-heptanoyl-ACPmalonyl-[acyl-carrier-protein] C-acyltransferase (decarboxylating), EC 2.3.1.41
   6-methyl-heptanoyl-ACP + H+ + Malonyl-[acyl-carrier protein] -> 8-methyl-3-oxo-nonanoyl-ACP + acyl carrier protein + CO2  (cytosol)
   Genes: (Aeromonas_caviae_FDAARGOS_72__.RAST.CDS.579 or Aeromonas_caviae_FDAARGOS_72__.RAST.CDS.1746 or Aeromonas_caviae_FDAARGOS_72__.RAST.CDS.1425) and Aeromonas_caviae_FDAARGOS_72__.RAST.CDS.583

105. 8-methyl-3-oxo-nonanoyl-ACPNADP+ oxidoreductase, EC 1.1.1.100
   8-methyl-3-oxo-nonanoyl-ACP + H+ + NADPH <-> 8-methyl-3-hydroxy-nonanoyl-ACP + NADP+  (cytosol)
   Genes: Aeromonas_caviae_FDAARGOS_72__.RAST.CDS.21 or Aeromonas_caviae_FDAARGOS_72__.RAST.CDS.581

106. 3-oxoacyl-[acyl-carrier-protein] synthase (n-C8:0), EC 2.3.1.41
   H+ + Hexanoyl-ACP (n-C6:0ACP) + Malonyl-[acyl-carrier protein] -> 3-Oxooctanoyl-[acyl-carrier protein] + acyl carrier protein + CO2  (cytosol)
   Genes: (Aeromonas_caviae_FDAARGOS_72__.RAST.CDS.583 and (Aeromonas_caviae_FDAARGOS_72__.RAST.CDS.1425 or Aeromonas_caviae_FDAARGOS_72__.RAST.CDS.579 or Aeromonas_caviae_FDAARGOS_72__.RAST.CDS.1746)) or Aeromonas_caviae_FDAARGOS_72__.RAST.CDS.304

107. 3-oxoacyl-[acyl-carrier-protein] reductase (n-C8:0), EC 1.1.1.100
   3-Oxooctanoyl-[acyl-carrier protein] + H+ + NADPH <-> (R)-3-Hydroxyoctanoyl-[acyl-carrier protein] + NADP+  (cytosol)
   Genes: Aeromonas_caviae_FDAARGOS_72__.RAST.CDS.581 or Aeromonas_caviae_FDAARGOS_72__.RAST.CDS.21

108. 8-methyl-nonanoyl-ACPmalonyl-[acyl-carrier-protein] C-acyltransferase (decarboxylating), EC 2.3.1.41
   8-methyl-nonanoyl-ACP + H+ + Malonyl-[acyl-carrier protein] -> 10-methyl-3-oxo-undecanoyl-ACP + acyl carrier protein + CO2  (cytosol)
   Genes: Aeromonas_caviae_FDAARGOS_72__.RAST.CDS.583 and (Aeromonas_caviae_FDAARGOS_72__.RAST.CDS.1746 or Aeromonas_caviae_FDAARGOS_72__.RAST.CDS.579 or Aeromonas_caviae_FDAARGOS_72__.RAST.CDS.1425)

109. 10-methyl-3-oxo-undecanoyl-ACPNADP+ oxidoreductase, EC 1.1.1.100
   10-methyl-3-oxo-undecanoyl-ACP + H+ + NADPH <-> 10-methyl-3-hydroxy-undecanoyl-ACP + NADP+  (cytosol)
   Genes: Aeromonas_caviae_FDAARGOS_72__.RAST.CDS.581 or Aeromonas_caviae_FDAARGOS_72__.RAST.CDS.21

110. beta-ketoacyl-ACP synthase, EC 2.3.1.41
   Acetyl-ACP + H+ + Malonyl-[acyl-carrier protein] -> acyl carrier protein + Acetoacetyl-ACP + CO2  (cytosol)
   Genes: ((Aeromonas_caviae_FDAARGOS_72__.RAST.CDS.1425 or Aeromonas_caviae_FDAARGOS_72__.RAST.CDS.1746 or Aeromonas_caviae_FDAARGOS_72__.RAST.CDS.579) and Aeromonas_caviae_FDAARGOS_72__.RAST.CDS.583) or Aeromonas_caviae_FDAARGOS_72__.RAST.CDS.304

111. 3-oxoacyl-[acyl-carrier-protein] reductase (n-C4:0), EC 1.1.1.100
   Acetoacetyl-ACP + H+ + NADPH <-> (3R)-3-Hydroxyacyl-[acyl-carrier protein] + NADP+  (cytosol)
   Genes: Aeromonas_caviae_FDAARGOS_72__.RAST.CDS.581 or Aeromonas_caviae_FDAARGOS_72__.RAST.CDS.21